Organism: Mucilaginibacter celer. Proteins placed by automatic annotation (unreviewed entries).

Sub-pathway: (S)-tetrahydrodipicolinate from L-aspartate
Step 1 of 4: aspartate kinase (EC 2.7.2.4). Genes: HYN43_014890 (A0A494VMG0), HYN43_016400 (A0A494VZ44)
  L-aspartate + ATP = 4-phospho-L-aspartate + ADP [RHEA:23776]
Step 1 of 4: aspartate kinase (EC 2.7.2.4); homoserine dehydrogenase (EC 1.1.1.3). Genes: HYN43_023460 (A0A494VSX8)
  L-aspartate + ATP = 4-phospho-L-aspartate + ADP [RHEA:23776]
  L-homoserine + NADP(+) = L-aspartate 4-semialdehyde + NADPH + H(+) [RHEA:15761]
  L-homoserine + NAD(+) = L-aspartate 4-semialdehyde + NADH + H(+) [RHEA:15757]
Step 2 of 4: aspartate-semialdehyde dehydrogenase (EC 1.2.1.11). Genes: asd (HYN43_029920, A0A494W7U5)
  L-aspartate 4-semialdehyde + phosphate + NADP(+) = 4-phospho-L-aspartate + NADPH + H(+) [RHEA:24284]
Step 3 of 4: 4-hydroxy-tetrahydrodipicolinate synthase (EC 4.3.3.7). Genes: dapA (HYN43_018620, A0A494VP23)
  L-aspartate 4-semialdehyde + pyruvate = (2S,4S)-4-hydroxy-2,3,4,5-tetrahydrodipicolinate + H2O + H(+) [RHEA:34171]
Step 4 of 4: 4-hydroxy-tetrahydrodipicolinate reductase (EC 1.17.1.8). Genes: dapB (HYN43_027130, A0A494VZ05)
  (S)-2,3,4,5-tetrahydrodipicolinate + NADP(+) + H2O = (2S,4S)-4-hydroxy-2,3,4,5-tetrahydrodipicolinate + NADPH + H(+) [RHEA:35331]
  (S)-2,3,4,5-tetrahydrodipicolinate + NAD(+) + H2O = (2S,4S)-4-hydroxy-2,3,4,5-tetrahydrodipicolinate + NADH + H(+) [RHEA:35323]

Sub-pathway: DL-2,6-diaminopimelate from LL-2,6-diaminopimelate
Step 1 of 1: diaminopimelate epimerase (EC 5.1.1.7). Genes: dapF (HYN43_023335, A0A494VVE5)
  (2S,6S)-2,6-diaminopimelate = meso-2,6-diaminopimelate [RHEA:15393]

Sub-pathway: L-lysine from DL-2,6-diaminopimelate
Step 1 of 1: diaminopimelate decarboxylase (EC 4.1.1.20). Genes: lysA (HYN43_016405, A0A494VPS5)
  meso-2,6-diaminopimelate + H(+) = L-lysine + CO2 [RHEA:15101]

Pathway: L-lysine biosynthesis via DAP pathway (amino-acid biosynthesis) in Mucilaginibacter celer.
